GMP biosynthesis in Melanomma pulvis-pyrius CBS 109.77

Class: Purine metabolism. Proteins placed by automatic annotation (unreviewed entries).

Sub-pathway: GMP from XMP (L-Gln route)
Step 1 of 1: GMP synthase (glutamine-hydrolyzing) (EC 6.3.5.2). Genes: K505DRAFT_281755 (A0A6A6X3I1)
  XMP + L-glutamine + ATP + H2O = GMP + L-glutamate + AMP + diphosphate + 2 H(+) [RHEA:11680]
